Protein glycosylation in Eurypyga helias

Class: Protein modification. Proteins placed by automatic annotation (unreviewed entries).

Member: UDP-N-acetylglucosamine--dolichyl-phosphate N-acetylglucosaminephosphotransferase (EC 2.7.8.15). Genes: N326_07033 (A0A093IEN7)
  a di-trans,poly-cis-dolichyl phosphate + UDP-N-acetyl-alpha-D-glucosamine = an N-acetyl-alpha-D-glucosaminyl-diphospho-di-trans,poly-cis-dolichol + UMP [RHEA:13289]
Member: N-acetylgalactosaminide beta-1,3-galactosyltransferase (EC 2.4.1.122). Genes: N326_02584 (A0A093IKA5)
  an N-acetyl-alpha-D-galactosaminyl derivative + UDP-alpha-D-galactose = a beta-D-galactosyl-(1->3)-N-acetyl-alpha-D-galactosaminyl derivative + UDP + H(+) [RHEA:15621]
Member: alpha-1,6-mannosyl-glycoprotein 6-beta-N-acetylglucosaminyltransferase (EC 2.4.1.155). Genes: N326_01241 (A0A093J8Q0)
  N(4)-{beta-D-GlcNAc-(1->2)-[beta-D-GlcNAc-(1->4)]-alpha-D-Man-(1->3)-[beta-D-GlcNAc-(1->2)-alpha-D-Man-(1->6)]-beta-D-Man-(1->4)-beta-D-GlcNAc-(1->4)-beta-D-GlcNAc}-L-asparaginyl-[protein] + UDP-N-acetyl-alpha-D-glucosamine = N(4)-{beta-D-GlcNAc-(1->2)-[beta-D-GlcNAc-(1->4)]-alpha-D-Man-(1->3)-[beta-D-GlcNAc-(1->2)-[beta-D-GlcNAc-(1->6)]-alpha-D-Man-(1->6)]-beta-D-Man-(1->4)-beta-D-GlcNAc-(1->4)-beta-D-GlcNAc}-L-asparaginyl-[protein] + UDP + H(+) [RHEA:16921]
Member: dolichyl-phosphate-mannose--protein mannosyltransferase (EC 2.4.1.109). Genes: N326_02944 (A0A093IZP5), N326_06859 (A0A093LNL9)
  a di-trans,poly-cis-dolichyl beta-D-mannosyl phosphate + L-seryl-[protein] = 3-O-(alpha-D-mannosyl)-L-seryl-[protein] + a di-trans,poly-cis-dolichyl phosphate + H(+) [RHEA:17377]
  a di-trans,poly-cis-dolichyl beta-D-mannosyl phosphate + L-threonyl-[protein] = 3-O-(alpha-D-mannosyl)-L-threonyl-[protein] + a di-trans,poly-cis-dolichyl phosphate + H(+) [RHEA:53396]
Member: N-acetyllactosamine synthase (EC 2.4.1.90). Genes: N326_00904 (A0A093JBF4)
  N-acetyl-D-glucosamine + UDP-alpha-D-galactose = beta-D-galactosyl-(1->4)-N-acetyl-D-glucosamine + UDP + H(+) [RHEA:17745]
Member: dolichyl-phosphate beta-D-mannosyltransferase (EC 2.4.1.83). Genes: N326_07216 (A0A093J3A7)
  a di-trans,poly-cis-dolichyl phosphate + GDP-alpha-D-mannose = a di-trans,poly-cis-dolichyl beta-D-mannosyl phosphate + GDP [RHEA:21184]
Member: dolichyl-diphosphooligosaccharide--protein glycotransferase (EC 2.4.99.18). Genes: N326_04774 (A0A093JLD5)
  a di-trans,poly-cis-dolichyl diphosphooligosaccharide + L-asparaginyl-[protein] = N(4)-(oligosaccharide-(1->4)-N-acetyl-beta-D-glucosaminyl-(1->4)-N-acetyl-beta-D-glucosaminyl)-L-asparaginyl-[protein] + a di-trans,poly-cis-dolichyl diphosphate + H(+) [RHEA:22980]
Member: galactosylgalactosylxylosylprotein 3-beta-glucuronosyltransferase (EC 2.4.1.135). Genes: N326_04208 (A0A093J6Y6)
  3-O-(beta-D-galactosyl-(1->3)-beta-D-galactosyl-(1->4)-beta-D-xylosyl)-L-seryl-[protein] + UDP-alpha-D-glucuronate = 3-O-(beta-D-GlcA-(1->3)-beta-D-Gal-(1->3)-beta-D-Gal-(1->4)-beta-D-Xyl)-L-seryl-[protein] + UDP + H(+) [RHEA:24168]
Member: GDP-Man:Man3GlcNAc2-PP-dolichol alpha-1,2-mannosyltransferase (EC 2.4.1.131). Genes: N326_01358 (A0A093IUV6)
  an alpha-D-Man-(1->3)-[alpha-D-Man-(1->6)]-beta-D-Man-(1->4)-beta-D-GlcNAc-(1->4)-alpha-D-GlcNAc-diphospho-di-trans,poly-cis-dolichol + 2 GDP-alpha-D-mannose = an alpha-D-Man-(1->2)-alpha-D-Man-(1->2)-alpha-D-Man-(1->3)-[alpha-D-Man-(1->6)]-beta-D-Man-(1->4)-beta-D-GlcNAc-(1->4)-alpha-D-GlcNAc-diphospho-di-trans,poly-cis-dolichol + 2 GDP + 2 H(+) [RHEA:29523]
Member: dolichyl-P-Glc:Man9GlcNAc2-PP-dolichol alpha-1,3-glucosyltransferase (EC 2.4.1.267). Genes: N326_06613 (A0A093IVA1)
  an alpha-D-Man-(1->2)-alpha-D-Man-(1->2)-alpha-D-Man-(1->3)-[alpha-D-Man-(1->2)-alpha-D-Man-(1->3)-[alpha-D-Man-(1->2)-alpha-D-Man-(1->6)]-alpha-D-Man-(1->6)]-beta-D-Man-(1->4)-beta-D-GlcNAc-(1->4)-alpha-D-GlcNAc-diphospho-di-trans,poly-cis-dolichol + a di-trans,poly-cis-dolichyl beta-D-glucosyl phosphate = an alpha-D-Glc-(1->3)-alpha-D-Man-(1->2)-alpha-D-Man-(1->2)-alpha-D-Man-(1->3)-[alpha-D-Man-(1->2)-alpha-D-Man-(1->3)-[alpha-D-Man-(1->2)-alpha-D-Man-(1->6)]-alpha-D-Man-(1->6)]-beta-D-Man-(1->4)-beta-D-GlcNAc-(1->4)-alpha-D-GlcNAc-diphospho-di-trans,poly-cis-dolichol + a di-trans,poly-cis-dolichyl phosphate + H(+) [RHEA:30635]
Member: glucosylceramide beta-1,4-galactosyltransferase (EC 2.4.1.274). Genes: N326_06257 (A0A093IAT0)
  a beta-D-glucosyl-(1<->1')-N-acylsphing-4-enine + UDP-alpha-D-galactose = a beta-D-Gal-(1->4)-beta-D-Glc-(1<->1)-Cer(d18:1(4E)) + UDP + H(+) [RHEA:31495]
Member: protein O-mannose beta-1,4-N-acetylglucosaminyltransferase (EC 2.4.1.312). Genes: N326_08783 (A0A093IUI7)
  3-O-(alpha-D-mannosyl)-L-threonyl-[protein] + UDP-N-acetyl-alpha-D-glucosamine = 3-O-(N-acetyl-beta-D-glucosaminyl-(1->4)-alpha-D-mannosyl)-L-threonyl-[protein] + UDP + H(+) [RHEA:37663]
Member: polypeptide N-acetylgalactosaminyltransferase (EC 2.4.1.41). Genes: N326_08924 (A0A093IDD2), N326_01895 (A0A093JJK2), N326_03560 (A0A093LH03)
  L-threonyl-[protein] + UDP-N-acetyl-alpha-D-galactosamine = a 3-O-[N-acetyl-alpha-D-galactosaminyl]-L-threonyl-[protein] + UDP + H(+) [RHEA:52424]
  L-seryl-[protein] + UDP-N-acetyl-alpha-D-galactosamine = a 3-O-[N-acetyl-alpha-D-galactosaminyl]-L-seryl-[protein] + UDP + H(+) [RHEA:23956]
Member. Genes: N326_02558 (A0A093IJ41)
  3-O-(alpha-D-mannosyl)-L-threonyl-[protein] + UDP-N-acetyl-alpha-D-glucosamine = 3-O-(N-acetyl-beta-D-glucosaminyl-(1->2)-alpha-D-mannosyl)-L-threonyl-[protein] + UDP + H(+) [RHEA:54128]
Member. Genes: N326_12243 (A0A093IWA2)
  N(4)-(alpha-D-Man-(1->2)-alpha-D-Man-(1->2)-alpha-D-Man-(1->3)-[alpha-D-Man-(1->2)-alpha-D-Man-(1->3)-[alpha-D-Man-(1->2)-alpha-D-Man-(1->6)]-alpha-D-Man-(1->6)]-beta-D-Man-(1->4)-beta-D-GlcNAc-(1->4)-beta-D-GlcNAc)-L-asparaginyl-[protein] (N-glucan mannose isomer 9A1,2,3B1,2,3) + UDP-alpha-D-glucose = N(4)-(alpha-D-Glc-(1->3)-alpha-D-Man-(1->2)-alpha-D-Man-(1->2)-alpha-D-Man-(1->3)-[alpha-D-Man-(1->2)-alpha-D-Man-(1->3)-[alpha-D-Man-(1->2)-alpha-D-Man-(1->6)]-alpha-D-Man-(1->6)]-beta-D-Man-(1->4)-beta-D-GlcNAc-(1->4)-beta-D-GlcNAc)-L-asparaginyl-[protein] + UDP + H(+) [RHEA:61304]
Other members. Genes: N326_11649 (A0A093I5W4), N326_03136 (A0A093IBW5), N326_13378 (A0A093IYQ0), N326_08788 (A0A093J903), N326_09227 (A0A093JBV7), N326_05814 (A0A093JE92), N326_08861 (A0A093JHD4), N326_07461 (A0A093KGC8), N326_10724 (A0A093KIU9), N326_12368 (A0A093KNW9), N326_02755 (A0A093L9U5), N326_12371 (A0A093LEF1)
